A KEGG organism pathway
Organism: Secundilactobacillus malefermentans (Prokaryotes > Bacteria > Bacilli > Secundilactobacillus)
Projected from a reference pathway through KEGG orthologs, so not all of it need apply to this organism.
Only part of this genome's gene assignments is listed here.

Reaction sequence 1 (genes listed for only part of it)
Step 1: 3-Phospho-D-glycerate <=> 3-Phosphonooxypyruvate. 3-Phospho-D-glycerate + NAD+ <=> 3-Phosphonooxypyruvate + NADH + H+ (R01513, EC 1.1.1.95). Catalysed by D-3-phosphoglycerate dehydrogenase / 2-oxoglutarate reductase: FGL90_02905, FGL90_03110.
Step 2: 3-Phosphonooxypyruvate <=> O-Phospho-L-serine. O-Phospho-L-serine + 2-Oxoglutarate <=> 3-Phosphonooxypyruvate + L-Glutamate (R04173, EC 2.6.1.52). Catalysed by phosphoserine aminotransferase: serC (FGL90_03105).
Step 3: O-Phospho-L-serine => L-Serine. Reaction R00582.

Further reactions
L-Aspartate => 4-Phospho-L-aspartate. ATP + L-Aspartate <=> ADP + 4-Phospho-L-aspartate (R00480, EC 2.7.2.4). Catalysed by aspartate kinase: FGL90_05360.
4-Phospho-L-aspartate => L-Aspartate 4-semialdehyde. L-Aspartate 4-semialdehyde + Orthophosphate + NADP+ <=> 4-Phospho-L-aspartate + NADPH + H+ (R02291, EC 1.2.1.11). Catalysed by aspartate-semialdehyde dehydrogenase: FGL90_05390.
Glycine <=> L-Serine. 5,10-Methylenetetrahydrofolate + Glycine + H2O <=> Tetrahydrofolate + L-Serine (R00945, EC 2.1.2.1). Catalysed by glycine hydroxymethyltransferase: FGL90_08110.
Dihydrolipoylprotein => Lipoylprotein. Dihydrolipoylprotein + NAD+ <=> Lipoylprotein + NADH + H+ (R03815, EC 1.8.1.4). Catalysed by dihydrolipoyl dehydrogenase: lpdA (FGL90_00785).
L-Serine => L-Tryptophan. L-Serine + Indoleglycerol phosphate <=> L-Tryptophan + D-Glyceraldehyde 3-phosphate + H2O (R02722, EC 4.2.1.20). Catalysed by tryptophan synthase alpha chain: FGL90_03285; tryptophan synthase beta chain: trpB (FGL90_03290).
D-Glycerate => 2-Phospho-D-glycerate. D-Glycerate + ATP <=> 2-Phospho-D-glycerate + ADP (R08572, EC 2.7.1.165). Catalysed by glycerate 2-kinase: FGL90_06150.
2-Phospho-D-glycerate <=> 3-Phospho-D-glycerate (R01518, EC 5.4.2.11). Catalysed by 2,3-bisphosphoglycerate-dependent phosphoglycerate mutase: FGL90_06310, FGL90_07255.

This pathway is Glycine, serine and threonine metabolism - Secundilactobacillus malefermentans.
KEGG pathway lmae00260
Class: Metabolism > Amino acid metabolism

Serine is derived from 3-phospho-D-glycerate, an intermediate of glycolysis, and glycine is derived from serine. Threonine is an essential amino acid, which animals cannot synthesize. In bacteria and plants, threonine is derived from aspartate.
